# Protein modification > phosphorylation > protein serine/threonine phosphatase superfamily > PPP Fe-Zn-dependent phosphatase families > PP2A-class  phosphatase complexes

Organism: Tripterygium wilfordii
Source: MapMan bin assignment (PLAZA 5.0)

Protein modification > phosphorylation > protein serine/threonine phosphatase superfamily > PPP Fe-Zn-dependent phosphatase families > PP2A-class  phosphatase complexes > scaffold component A (4):
TWI15G0764, TWI81G0648, TWI31G0283, TWI79G0703

Protein modification > phosphorylation > protein serine/threonine phosphatase superfamily > PPP Fe-Zn-dependent phosphatase families > PP2A-class  phosphatase complexes > regulatory component B (6):
- TWI63G0818
- TWI32G1147
- TWI63G1248
- TWI34G1104
- TWI34G0565
- TWI39G1047

Protein modification > phosphorylation > protein serine/threonine phosphatase superfamily > PPP Fe-Zn-dependent phosphatase families > PP2A-class  phosphatase complexes > regulatory component B1 (16):
- TWI18G0822
- TWI18G1042
- TWI18G1298
- TWI31G0576
- TWI32G0539
- TWI34G1078
- TWI34G1921
- TWI36G1642
- TWI53G1162
- TWI63G0221
- TWI74G1285
- TWI75G0463
- TWI75G0702
- TWI75G1189
- TWI77G0790
- TWI79G0760

Protein modification > phosphorylation > protein serine/threonine phosphatase superfamily > PPP Fe-Zn-dependent phosphatase families > PP2A-class  phosphatase complexes > regulatory component B2 (7):
TWI36G1464 TWI73G0157 TWI56G0911 TWI09G1100 TWI53G0054 TWI53G1348 TWI09G1039

Protein modification > phosphorylation > protein serine/threonine phosphatase superfamily > PPP Fe-Zn-dependent phosphatase families > PP2A-class  phosphatase complexes > catalytic component C (5):
TWI18G0342, TWI18G0652, TWI32G1361, TWI34G1456, TWI34G1990

Identifier: 18.4.25.1.2
Parent bin: Protein modification > phosphorylation > protein serine/threonine phosphatase superfamily > PPP Fe-Zn-dependent phosphatase families
Child terms with annotated genes: Protein modification > phosphorylation > protein serine/threonine phosphatase superfamily > PPP Fe-Zn-dependent phosphatase families > PP2A-class  phosphatase complexes > scaffold component A (4); Protein modification > phosphorylation > protein serine/threonine phosphatase superfamily > PPP Fe-Zn-dependent phosphatase families > PP2A-class  phosphatase complexes > regulatory component B (6); Protein modification > phosphorylation > protein serine/threonine phosphatase superfamily > PPP Fe-Zn-dependent phosphatase families > PP2A-class  phosphatase complexes > regulatory component B1 (16); Protein modification > phosphorylation > protein serine/threonine phosphatase superfamily > PPP Fe-Zn-dependent phosphatase families > PP2A-class  phosphatase complexes > regulatory component B2 (7); Protein modification > phosphorylation > protein serine/threonine phosphatase superfamily > PPP Fe-Zn-dependent phosphatase families > PP2A-class  phosphatase complexes > catalytic component C (5)
